A KEGG organism pathway
Organism: Anatilimnocola aggregata (Prokaryotes > Bacteria > Planctomycetota > Anatilimnocola)
Derived from the reference map by orthology, which does not show that the pathway is active here.

## Reaction sequence 1
(1) D-Fructose 6-phosphate <=> D-Mannose 6-phosphate. D-Mannose 6-phosphate <=> D-Fructose 6-phosphate (R00772, EC 5.3.1.8). Catalysed by mannose-6-phosphate isomerase: yvyI (ETAA8_28130).
(2) D-Mannose 6-phosphate <=> D-Mannose 1-phosphate (R01818, EC 5.4.2.8). Catalysed by phosphomannomutase: glmM (ETAA8_11380).
(3) D-Mannose 1-phosphate => GDP-mannose. GTP + D-Mannose 1-phosphate <=> Diphosphate + GDP-mannose (R00885, EC 2.7.7.13). Catalysed by mannose-1-phosphate guanylyltransferase: manC (ETAA8_69830).

## Further reactions
  D-Fructose 6-phosphate => D-Fructose 1,6-bisphosphate. ATP + D-Fructose 6-phosphate <=> ADP + D-Fructose 1,6-bisphosphate (R00756, EC 2.7.1.11). Catalysed by ATP-dependent phosphofructokinase / diphosphate-dependent phosphofructokinase: pfkA_1 (ETAA8_03950), pfp_1 (ETAA8_13680), pfp_2 (ETAA8_18410), pfkA_2 (ETAA8_54750).
  D-Fructose 1,6-bisphosphate => D-Fructose 6-phosphate. D-Fructose 1,6-bisphosphate + H2O <=> D-Fructose 6-phosphate + Orthophosphate (R00762, EC 3.1.3.11). Catalysed by fructose-1,6-bisphosphatase I: fbp (ETAA8_13840).
  D-Fructose 6-phosphate <=> D-Fructose 1,6-bisphosphate. Diphosphate + D-Fructose 6-phosphate <=> Orthophosphate + D-Fructose 1,6-bisphosphate (R00764, EC 2.7.1.90). Catalysed by ATP-dependent phosphofructokinase / diphosphate-dependent phosphofructokinase: pfkA_1, pfp_1, pfp_2, pfkA_2.
  D-Fructose 1,6-bisphosphate <=> D-Glyceraldehyde 3-phosphate. D-Fructose 1,6-bisphosphate <=> Glycerone phosphate + D-Glyceraldehyde 3-phosphate (R01068, EC 4.1.2.13). Catalysed by fructose-bisphosphate aldolase, class II: fda (ETAA8_60100).
  D-Glyceraldehyde 3-phosphate <=> Glycerone phosphate (R01015, EC 5.3.1.1). Catalysed by triosephosphate isomerase (TIM): ETAA8_52580.
  D-Fructose 1-phosphate <=> Glycerone phosphate + D-Glyceraldehyde (R02568, EC 4.1.2.13). Catalysed by fructose-bisphosphate aldolase, class II: fda.
  L-Rhamnulose => L-Rhamnulose 1-phosphate. ATP + L-Rhamnulose <=> ADP + L-Rhamnulose 1-phosphate (R03014, EC 2.7.1.5). Catalysed by rhamnulokinase: rhaB (ETAA8_35370).
  alpha-D-Glucose <=> D-Fructose (R00878, EC 5.3.1.5). Catalysed by xylose isomerase: xylA (ETAA8_64170).
  L-Fuculose 1-phosphate => (S)-Lactaldehyde + Glycerone phosphate. L-Fuculose 1-phosphate <=> Glycerone phosphate + (S)-Lactaldehyde (R02262, EC 4.1.2.17). Catalysed by L-fuculose-phosphate aldolase: mtnB_2 (ETAA8_50790).
  D-Allose 6-phosphate <=> D-Allulose 6-phosphate (R09030, EC 5.3.1.6). Catalysed by ribose 5-phosphate isomerase B: ywlF (ETAA8_35210).
  L-Fucono-1,5-lactone => L-Fuconate. L-Fucono-1,5-lactone + H2O <=> L-Fuconate (R10689, EC 3.1.1.120). Catalysed by L-fucono-1,5-lactonase: ETAA8_24430, ETAA8_44280.
  alpha-L-Fucopyranose <=> beta-L-Fucopyranose (R10764, EC 5.1.3.29). Catalysed by L-fucose mutarotase: fucU (ETAA8_23540).
  beta-L-Fucopyranose => L-Fucono-1,5-lactone. beta-L-Fucopyranose + NADP+ <=> L-Fucono-1,5-lactone + NADPH + H+ (R13105, EC 1.1.1.435). Catalysed by L-fucose dehydrogenase: fabG_3 (ETAA8_11660).

The pathway described above: Fructose and mannose metabolism - Anatilimnocola aggregata
KEGG pathway aagg00051
Class: Metabolism > Carbohydrate metabolism

## Modules complete in this genome
  GDP-Man biosynthesis, Fru-6P => GDP-Man (M01000)
